Mycoplasmoides pneumoniae 15-885

Carbohydrate-active enzymes of this genome, by CAZy family (locus or protein name [GenBank protein]).
Taxonomy ID: 2104
Lineage: cellular organisms; Bacteria; Bacillati; Mycoplasmatota; Mycoplasmoidales; Mycoplasmoidaceae; Mycoplasmoides
GlycosylTransferases (GT) in 3 proteins

GT2 (3): FA939_00420 [QHR17647.1]; FA939_02800 [QHR18033.1]; FA939_00155 [QHR17598.1]